Predicted complex CHSY1-DCN
Organism: Homo sapiens
Complex Portal accession: CPX-11780

Components:
DCN (Decorin, UniProt P07585)
CHSY1 (Chondroitin sulfate synthase 1, UniProt Q86X52)

hu.MAP: huMAP3_05760.1
Evidence: machine learning method evidence used in automatic assertion (ECO:0008004)